PpGpp biosynthesis in Kosakonia oryzendophytica

Class: Purine metabolism. Proteins placed by automatic annotation (unreviewed entries).

Sub-pathway: ppGpp from GDP
Step 1 of 1: guanosine-3',5'-bis(diphosphate) 3'-diphosphatase (EC 3.1.7.2). Genes: GA0061071_10610 (A0A1C4BVE6)
  guanosine 3',5'-bis(diphosphate) + H2O = GDP + diphosphate + H(+) [RHEA:14253]

Sub-pathway: ppGpp from GTP
Step 2 of 2: guanosine-5'-triphosphate,3'-diphosphate diphosphatase (EC 3.6.1.40). Genes: gppA (GA0061071_11769, A0A1C4E4I4)
  guanosine 3'-diphosphate 5'-triphosphate + H2O = guanosine 3',5'-bis(diphosphate) + phosphate + H(+) [RHEA:13073]
